S-adenosyl-L-methionine biosynthesis in Pedosphaera parvula Ellin514

Class: Amino-acid biosynthesis. Proteins placed by automatic annotation (unreviewed entries).

Sub-pathway: S-adenosyl-L-methionine from L-methionine
Step 1 of 1: methionine adenosyltransferase (EC 2.5.1.6). Genes: metK (Cflav_PD0016, B9XT54)
  L-methionine + ATP + H2O = S-adenosyl-L-methionine + phosphate + diphosphate [RHEA:21080]
